A KEGG organism pathway
Organism: Electrophorus electricus (electric eel) (Eukaryotes > Animals > Fishes > Gymnotiformes)
The steps and any description are KEGG's general ones. This genome's genes are matched to them by orthology.

Reaction sequence 1
(1) Palmitoyl-CoA => trans-Hexadec-2-enoyl-CoA. Palmitoyl-CoA + FAD <=> trans-Hexadec-2-enoyl-CoA + FADH2 (R01279, EC 1.3.3.6, 1.3.8.7, 1.3.8.8, 1.3.8.9). Catalysed by acyl-CoA oxidase: acox3 (113573498), acox1 (113583258); acyl-CoA dehydrogenase: acadm (113576501); long-chain-acyl-CoA dehydrogenase: acadl (113577281); very long chain acyl-CoA dehydrogenase: acadvl (113567683).
(2) trans-Hexadec-2-enoyl-CoA <=> (S)-3-Hydroxyhexadecanoyl-CoA. (S)-3-Hydroxyhexadecanoyl-CoA <=> trans-Hexadec-2-enoyl-CoA + H2O (R04738, EC 4.2.1.17). Catalysed by enoyl-CoA hydratase: echs1 (113582079); enoyl-CoA hydratase / 3-hydroxyacyl-CoA dehydrogenase / 3,2-trans-enoyl-CoA isomerase: ehhadh (113574639); enoyl-CoA hydratase / long-chain 3-hydroxyacyl-CoA dehydrogenase: 113586544, 113586545, hadhaa (113591046).
(3) (S)-3-Hydroxyhexadecanoyl-CoA <=> 3-Oxopalmitoyl-CoA. (S)-3-Hydroxyhexadecanoyl-CoA + NAD+ <=> 3-Oxopalmitoyl-CoA + NADH + H+ (R04737, EC 1.1.1.211, 1.1.1.35). Catalysed by 3-hydroxyacyl-CoA dehydrogenase: hadh (113591283); enoyl-CoA hydratase / 3-hydroxyacyl-CoA dehydrogenase / 3,2-trans-enoyl-CoA isomerase: ehhadh; enoyl-CoA hydratase / long-chain 3-hydroxyacyl-CoA dehydrogenase: 113586544, 113586545, hadhaa.
(4) 3-Oxopalmitoyl-CoA <=> Tetradecanoyl-CoA + Acetyl-CoA. Tetradecanoyl-CoA + Acetyl-CoA <=> CoA + 3-Oxopalmitoyl-CoA (R03991, EC 2.3.1.16). Catalysed by acetyl-CoA acyltransferase 2: acaa2 (113590681); acetyl-CoA acyltransferase: hadhb (113591047); acetyl-CoA acyltransferase 1: acaa1 (113581209).
(5) Tetradecanoyl-CoA => trans-Tetradec-2-enoyl-CoA. Tetradecanoyl-CoA + FAD <=> trans-Tetradec-2-enoyl-CoA + FADH2 (R03990, EC 1.3.3.6, 1.3.8.7, 1.3.8.8, 1.3.8.9). Catalysed by acyl-CoA oxidase: acox3, acox1; acyl-CoA dehydrogenase: acadm; long-chain-acyl-CoA dehydrogenase: acadl; very long chain acyl-CoA dehydrogenase: acadvl.
(6) trans-Tetradec-2-enoyl-CoA <=> (S)-3-Hydroxytetradecanoyl-CoA. (S)-3-Hydroxytetradecanoyl-CoA <=> trans-Tetradec-2-enoyl-CoA + H2O (R04740, EC 4.2.1.17). Catalysed by enoyl-CoA hydratase: echs1; enoyl-CoA hydratase / 3-hydroxyacyl-CoA dehydrogenase / 3,2-trans-enoyl-CoA isomerase: ehhadh; enoyl-CoA hydratase / long-chain 3-hydroxyacyl-CoA dehydrogenase: 113586544, 113586545, hadhaa.
(7) (S)-3-Hydroxytetradecanoyl-CoA <=> 3-Oxotetradecanoyl-CoA. (S)-3-Hydroxytetradecanoyl-CoA + NAD+ <=> 3-Oxotetradecanoyl-CoA + NADH (R04739, EC 1.1.1.211, 1.1.1.35). Catalysed by 3-hydroxyacyl-CoA dehydrogenase: hadh; enoyl-CoA hydratase / 3-hydroxyacyl-CoA dehydrogenase / 3,2-trans-enoyl-CoA isomerase: ehhadh; enoyl-CoA hydratase / long-chain 3-hydroxyacyl-CoA dehydrogenase: 113586544, 113586545, hadhaa.
(8) 3-Oxotetradecanoyl-CoA <=> Lauroyl-CoA + Acetyl-CoA. Lauroyl-CoA + Acetyl-CoA <=> CoA + 3-Oxotetradecanoyl-CoA (R03858, EC 2.3.1.16). Catalysed by acetyl-CoA acyltransferase 2: acaa2; acetyl-CoA acyltransferase: hadhb; acetyl-CoA acyltransferase 1: acaa1.
(9) Lauroyl-CoA => 2-trans-Dodecenoyl-CoA. Lauroyl-CoA + FAD <=> 2-trans-Dodecenoyl-CoA + FADH2 (R03857, EC 1.3.3.6, 1.3.8.7, 1.3.8.8). Catalysed by acyl-CoA oxidase: acox3, acox1; acyl-CoA dehydrogenase: acadm; long-chain-acyl-CoA dehydrogenase: acadl.
(10) 2-trans-Dodecenoyl-CoA <=> (S)-3-Hydroxydodecanoyl-CoA. (S)-3-Hydroxydodecanoyl-CoA <=> 2-trans-Dodecenoyl-CoA + H2O (R04170, EC 4.2.1.17). Catalysed by enoyl-CoA hydratase: echs1; enoyl-CoA hydratase / 3-hydroxyacyl-CoA dehydrogenase / 3,2-trans-enoyl-CoA isomerase: ehhadh; enoyl-CoA hydratase / long-chain 3-hydroxyacyl-CoA dehydrogenase: 113586544, 113586545, hadhaa.
(11) (S)-3-Hydroxydodecanoyl-CoA <=> 3-Oxododecanoyl-CoA. (S)-3-Hydroxydodecanoyl-CoA + NAD+ <=> 3-Oxododecanoyl-CoA + NADH + H+ (R04741, EC 1.1.1.211, 1.1.1.35). Catalysed by 3-hydroxyacyl-CoA dehydrogenase: hadh; enoyl-CoA hydratase / 3-hydroxyacyl-CoA dehydrogenase / 3,2-trans-enoyl-CoA isomerase: ehhadh; enoyl-CoA hydratase / long-chain 3-hydroxyacyl-CoA dehydrogenase: 113586544, 113586545, hadhaa.
(12) 3-Oxododecanoyl-CoA <=> Decanoyl-CoA + Acetyl-CoA. Decanoyl-CoA + Acetyl-CoA <=> CoA + 3-Oxododecanoyl-CoA (R04742, EC 2.3.1.16). Catalysed by acetyl-CoA acyltransferase 2: acaa2; acetyl-CoA acyltransferase: hadhb; acetyl-CoA acyltransferase 1: acaa1.
(13) Decanoyl-CoA => trans-Dec-2-enoyl-CoA. Decanoyl-CoA + FAD <=> trans-Dec-2-enoyl-CoA + FADH2 (R04754, EC 1.3.3.6, 1.3.8.7, 1.3.8.8). Catalysed by acyl-CoA oxidase: acox3, acox1; acyl-CoA dehydrogenase: acadm; long-chain-acyl-CoA dehydrogenase: acadl.
(14) trans-Dec-2-enoyl-CoA <=> (S)-Hydroxydecanoyl-CoA. (S)-Hydroxydecanoyl-CoA <=> trans-Dec-2-enoyl-CoA + H2O (R04744, EC 4.2.1.17). Catalysed by enoyl-CoA hydratase: echs1; enoyl-CoA hydratase / 3-hydroxyacyl-CoA dehydrogenase / 3,2-trans-enoyl-CoA isomerase: ehhadh; enoyl-CoA hydratase / long-chain 3-hydroxyacyl-CoA dehydrogenase: 113586544, 113586545, hadhaa.
(15) (S)-Hydroxydecanoyl-CoA <=> 3-Oxodecanoyl-CoA. (S)-Hydroxydecanoyl-CoA + NAD+ <=> 3-Oxodecanoyl-CoA + NADH + H+ (R04743, EC 1.1.1.211, 1.1.1.35). Catalysed by 3-hydroxyacyl-CoA dehydrogenase: hadh; enoyl-CoA hydratase / 3-hydroxyacyl-CoA dehydrogenase / 3,2-trans-enoyl-CoA isomerase: ehhadh; enoyl-CoA hydratase / long-chain 3-hydroxyacyl-CoA dehydrogenase: 113586544, 113586545, hadhaa.
(16) 3-Oxodecanoyl-CoA <=> Octanoyl-CoA + Acetyl-CoA. Octanoyl-CoA + Acetyl-CoA <=> CoA + 3-Oxodecanoyl-CoA (R03778, EC 2.3.1.16). Catalysed by acetyl-CoA acyltransferase 2: acaa2; acetyl-CoA acyltransferase: hadhb; acetyl-CoA acyltransferase 1: acaa1.
(17) Octanoyl-CoA => trans-Oct-2-enoyl-CoA. Octanoyl-CoA + FAD <=> trans-Oct-2-enoyl-CoA + FADH2 (R03777, EC 1.3.3.6, 1.3.8.7, 1.3.8.8). Catalysed by acyl-CoA oxidase: acox3, acox1; acyl-CoA dehydrogenase: acadm; long-chain-acyl-CoA dehydrogenase: acadl.
(18) trans-Oct-2-enoyl-CoA <=> (S)-3-Hydroxyoctanoyl-CoA. (S)-3-Hydroxyoctanoyl-CoA <=> trans-Oct-2-enoyl-CoA + H2O (R04746, EC 4.2.1.17). Catalysed by enoyl-CoA hydratase: echs1; enoyl-CoA hydratase / 3-hydroxyacyl-CoA dehydrogenase / 3,2-trans-enoyl-CoA isomerase: ehhadh; enoyl-CoA hydratase / long-chain 3-hydroxyacyl-CoA dehydrogenase: 113586544, 113586545, hadhaa.
(19) (S)-3-Hydroxyoctanoyl-CoA <=> 3-Oxooctanoyl-CoA. (S)-3-Hydroxyoctanoyl-CoA + NAD+ <=> 3-Oxooctanoyl-CoA + NADH + H+ (R04745, EC 1.1.1.211, 1.1.1.35). Catalysed by 3-hydroxyacyl-CoA dehydrogenase: hadh; enoyl-CoA hydratase / 3-hydroxyacyl-CoA dehydrogenase / 3,2-trans-enoyl-CoA isomerase: ehhadh; enoyl-CoA hydratase / long-chain 3-hydroxyacyl-CoA dehydrogenase: 113586544, 113586545, hadhaa.
(20) 3-Oxooctanoyl-CoA <=> Hexanoyl-CoA + Acetyl-CoA. Hexanoyl-CoA + Acetyl-CoA <=> CoA + 3-Oxooctanoyl-CoA (R04747, EC 2.3.1.16). Catalysed by acetyl-CoA acyltransferase 2: acaa2; acetyl-CoA acyltransferase: hadhb; acetyl-CoA acyltransferase 1: acaa1.
(21) Hexanoyl-CoA => trans-Hex-2-enoyl-CoA. Hexanoyl-CoA + FAD <=> trans-Hex-2-enoyl-CoA + FADH2 (R04751, EC 1.3.3.6, 1.3.8.1, 1.3.8.5, 1.3.8.7, 1.3.8.8). Catalysed by acyl-CoA oxidase: acox3, acox1; butyryl-CoA dehydrogenase: acads (113583217); acyl-CoA dehydrogenase: acadm; long-chain-acyl-CoA dehydrogenase: acadl; short-chain 2-methylacyl-CoA dehydrogenase: acadsb (113588401).
(22) trans-Hex-2-enoyl-CoA <=> (S)-Hydroxyhexanoyl-CoA. (S)-Hydroxyhexanoyl-CoA <=> trans-Hex-2-enoyl-CoA + H2O (R04749, EC 4.2.1.17). Catalysed by enoyl-CoA hydratase: echs1; enoyl-CoA hydratase / 3-hydroxyacyl-CoA dehydrogenase / 3,2-trans-enoyl-CoA isomerase: ehhadh; enoyl-CoA hydratase / long-chain 3-hydroxyacyl-CoA dehydrogenase: 113586544, 113586545, hadhaa.
(23) (S)-Hydroxyhexanoyl-CoA <=> 3-Oxohexanoyl-CoA. (S)-Hydroxyhexanoyl-CoA + NAD+ <=> 3-Oxohexanoyl-CoA + NADH + H+ (R04748, EC 1.1.1.211, 1.1.1.35). Catalysed by 3-hydroxyacyl-CoA dehydrogenase: hadh; enoyl-CoA hydratase / 3-hydroxyacyl-CoA dehydrogenase / 3,2-trans-enoyl-CoA isomerase: ehhadh; enoyl-CoA hydratase / long-chain 3-hydroxyacyl-CoA dehydrogenase: 113586544, 113586545, hadhaa.
(24) 3-Oxohexanoyl-CoA <=> Butanoyl-CoA + Acetyl-CoA. Acetyl-CoA + Butanoyl-CoA <=> CoA + 3-Oxohexanoyl-CoA (R01177, EC 2.3.1.16, 2.3.1.9). Catalysed by acetyl-CoA C-acetyltransferase: acat2 (113570489), acat1 (113580722); acetyl-CoA acyltransferase 2: acaa2; acetyl-CoA acyltransferase: hadhb; acetyl-CoA acyltransferase 1: acaa1.
(25) Butanoyl-CoA => Crotonoyl-CoA. Butanoyl-CoA + FAD <=> FADH2 + Crotonoyl-CoA (R01175, EC 1.3.3.6, 1.3.8.1, 1.3.8.7). Catalysed by acyl-CoA oxidase: acox3, acox1; butyryl-CoA dehydrogenase: acads; acyl-CoA dehydrogenase: acadm; short-chain 2-methylacyl-CoA dehydrogenase: acadsb.
(26) Crotonoyl-CoA <=> (S)-3-Hydroxybutanoyl-CoA. (S)-3-Hydroxybutanoyl-CoA <=> Crotonoyl-CoA + H2O (R03026, EC 4.2.1.17). Catalysed by enoyl-CoA hydratase: echs1; enoyl-CoA hydratase / 3-hydroxyacyl-CoA dehydrogenase / 3,2-trans-enoyl-CoA isomerase: ehhadh; enoyl-CoA hydratase / long-chain 3-hydroxyacyl-CoA dehydrogenase: 113586544, 113586545, hadhaa.
(27) (S)-3-Hydroxybutanoyl-CoA <=> Acetoacetyl-CoA. (S)-3-Hydroxybutanoyl-CoA + NAD+ <=> Acetoacetyl-CoA + NADH + H+ (R01975, EC 1.1.1.35). Catalysed by 3-hydroxyacyl-CoA dehydrogenase: hadh; enoyl-CoA hydratase / 3-hydroxyacyl-CoA dehydrogenase / 3,2-trans-enoyl-CoA isomerase: ehhadh.
(28) Acetoacetyl-CoA <=> Acetyl-CoA. 2 Acetyl-CoA <=> CoA + Acetoacetyl-CoA (R00238, EC 2.3.1.16, 2.3.1.9). Catalysed by acetyl-CoA C-acetyltransferase: acat2, acat1; acetyl-CoA acyltransferase 2: acaa2; acetyl-CoA acyltransferase: hadhb; acetyl-CoA acyltransferase 1: acaa1.

Further reactions
Hexadecanoic acid <=> Palmitoyl-CoA. ATP + Hexadecanoic acid + CoA <=> AMP + Palmitoyl-CoA + Diphosphate (R01280, EC 6.2.1.3). Catalysed by long-chain-fatty-acid---CoA ligase: acsl6 (113578022), acsl2 (113578146), acsl4a (113581601), acsl1b (113581733), acsl3a (113587009), acsl5 (113587539), acsl3b (113590461), acsl1a (113592057), acsl4b (113592269); long-chain-fatty-acid---CoA ligase: 113572931, acsbg1 (113573166), acsbg2 (113591854).
L-Palmitoylcarnitine => Palmitoyl-CoA. Palmitoyl-CoA + L-Carnitine <=> CoA + L-Palmitoylcarnitine (R01923, EC 2.3.1.21). Catalysed by carnitine O-palmitoyltransferase 1, liver isoform: cpt1aa (113579687), cpt1b (113580509), 113583373, cpt1ab (113589507); carnitine O-palmitoyltransferase 2: cpt2 (113581083), 113581106.
Glutaryl-CoA => Crotonoyl-CoA. Glutaryl-CoA + FAD <=> FADH2 + Crotonoyl-CoA + CO2 (R02487, EC 1.3.8.6). Catalysed by glutaryl-CoA dehydrogenase: gcdhb (113575174).
cis,cis-3,6-Dodecadienoyl-CoA <=> trans,cis-Lauro-2,6-dienoyl-CoA (R04756, EC 5.3.3.8). Catalysed by enoyl-CoA hydratase / 3-hydroxyacyl-CoA dehydrogenase / 3,2-trans-enoyl-CoA isomerase: ehhadh; Delta3-Delta2-enoyl-CoA isomerase: eci1 (113572844); Delta3-Delta2-enoyl-CoA isomerase: eci2 (113579389).
Primary alcohol <=> Aldehyde. Primary alcohol + NAD+ <=> Aldehyde + NADH + H+ (R00623, EC 1.1.1.1). Catalysed by S-(hydroxymethyl)glutathione dehydrogenase / alcohol dehydrogenase: adh5 (113568459), 113582446, 113589673, 113589678, 113589686.
Aldehyde <=> Fatty acid. Aldehyde + NAD+ + H2O <=> Fatty acid + NADH + H+ (R00631, EC 1.2.1.3). Catalysed by aldehyde dehydrogenase (NAD+): 113569715, aldh3a2a (113569716), aldh16a1 (113580269), aldh3a2b (113583152), aldh2 (113589456); aldehyde dehydrogenase family 9 member A1: aldh9a1b (113570097), aldh9a1a.1 (113581120); aldehyde dehydrogenase family 7 member A1: aldh7a1 (113589019).
Fatty acid => omega-Hydroxy fatty acid. Fatty acid + Oxygen + [Reduced NADPH---hemoprotein reductase] <=> omega-Hydroxy fatty acid + [Oxidized NADPH---hemoprotein reductase] + H2O (R01348, EC 1.14.14.80). Catalysed by long-chain fatty acid omega-monooxygenase: cyp2u1 (113591288).

Compounds on the reference map, across all species
CoA; Acetyl-CoA; Aldehyde; Butanoyl-CoA; Palmitoyl-CoA; Fatty acid; Primary alcohol; Acyl-carrier protein; Hexadecanoic acid; Acetoacetyl-CoA; Reduced rubredoxin; Oxidized rubredoxin; Glutarate; Hexadecanal; Glutaryl-CoA; Long-chain fatty acid; 1-Hexadecanol; Crotonoyl-CoA; (S)-3-Hydroxybutanoyl-CoA; Alkane; Lauroyl-CoA; Octanoyl-CoA; Tetradecanoyl-CoA; L-Palmitoylcarnitine; 2-trans-Dodecenoyl-CoA; omega-Hydroxy fatty acid; (R)-3-Hydroxybutanoyl-CoA; alpha-Hydroxy fatty acid; (S)-3-Hydroxyhexadecanoyl-CoA; 3-Oxopalmitoyl-CoA; (S)-3-Hydroxytetradecanoyl-CoA; 3-Oxotetradecanoyl-CoA; (S)-3-Hydroxydodecanoyl-CoA; 3-Oxododecanoyl-CoA; (S)-Hydroxydecanoyl-CoA; 3-Oxodecanoyl-CoA; (S)-3-Hydroxyoctanoyl-CoA; 3-Oxooctanoyl-CoA; (S)-Hydroxyhexanoyl-CoA; 3-Oxohexanoyl-CoA; Hexanoyl-CoA; trans-Hex-2-enoyl-CoA; trans-Hexadec-2-enoyl-CoA; trans-Tetradec-2-enoyl-CoA; Decanoyl-CoA; trans-Dec-2-enoyl-CoA; trans-Oct-2-enoyl-CoA; trans,cis-Lauro-2,6-dienoyl-CoA; cis,cis-3,6-Dodecadienoyl-CoA; Long-chain acyl-[acyl-carrier protein]

This pathway is Fatty acid degradation - Electrophorus electricus (electric eel).
KEGG pathway eee00071
Class: Metabolism > Lipid metabolism

Modules complete in this genome
beta-Oxidation, acyl-CoA synthesis (M00086)
beta-Oxidation (M00087)

Related pathways
Citrate cycle (TCA cycle); Fatty acid biosynthesis; Fatty acid elongation; Glycerolipid metabolism; Glyoxylate and dicarboxylate metabolism; Butanoate metabolism
